(R)-pantothenate biosynthesis in Streptococcus equi subsp. equi 4047

Class: Cofactor biosynthesis. Proteins placed by automatic annotation (unreviewed entries).

Sub-pathway: (R)-pantoate from 3-methyl-2-oxobutanoate
Step 2 of 2: 2-dehydropantoate 2-reductase (EC 1.1.1.169). Genes: SEQ_1302 (C0M745)
  (R)-pantoate + NADP(+) = 2-dehydropantoate + NADPH + H(+) [RHEA:16233]
